Alpha-ribazole biosynthesis in Salipiger mucosus DSM 16094

Class: Nucleoside biosynthesis. Proteins placed by automatic annotation (unreviewed entries).

Sub-pathway: alpha-ribazole from 5,6-dimethylbenzimidazole
Step 1 of 2: nicotinate-nucleotide--dimethylbenzimidazole phosphoribosyltransferase (EC 2.4.2.21). Genes: cobT (Salmuc_00530, S9QAP8)
  5,6-dimethylbenzimidazole + nicotinate beta-D-ribonucleotide = alpha-ribazole 5'-phosphate + nicotinate + H(+) [RHEA:11196]
